Organism: Rickenella mellea. Proteins placed by automatic annotation (unreviewed entries).

Other members. Genes: BD410DRAFT_774396 (A0A4Y7PUC0), BD410DRAFT_858350 (A0A4Y7Q786), BD410DRAFT_862701 (A0A4Y7QML0)

Pathway: protein sumoylation (protein modification) in Rickenella mellea.
